Biotin biosynthesis in Lachancea nothofagi CBS 11611

Class: Cofactor biosynthesis. Proteins placed by automatic annotation (unreviewed entries).

Other members. Genes: LANO_0E11474G (A0A1G4JXG8), LANO_0G04940G (A0A1G4KGA9), LANO_0H25026G (A0A1G4KNW8), LANO_0H25048G (A0A1G4KP12)
